One subsystem of EMBL GEMs Stenotrophomonas panacihumi JCM 16536, a genome-scale metabolic model of Stenotrophomonas panacihumi JCM 16536: 4 reactions and 3 genes.
The model file names no subsystems; reactions are grouped by the subsystem or pathway that their identifiers have in BiGG, VMH, KEGG or MetaCyc, so a group may be only a fragment of its pathway.

- ATP + Deamino-NAD+ + L-Glutamine + H2O -> AMP + L-Glutamate + H+ + Nicotinamide adenine dinucleotide + Diphosphate in the cytosol. Nicotinate-mononucleotide adenylyltransferase (EC 6.3.5.1), encoded by WP_057645179.1.
- H2O + NMN -> Phosphate + N Ribosylnicotinamide C11H15N2O5 in the cytosol. Nicotinamide ribonucleotide phosphohydrolase (EC 3.1.3.5), encoded by WP_057644909.1 or WP_057645173.1.
- H+ + Nicotinate + Alpha-D-Ribose 1-phosphate -> Phosphate + Nicotinate D-ribonucleoside in the cytosol. Nucleotide phosphatase (EC 2.4.2.1), no gene assigned.
- ATP + Nicotinate D-ribonucleoside -> ADP + H+ + Nicotinate D-ribonucleotide in the cytosol. Nicotinate D-ribonucleotide synthase (ATP) (EC 2.7.1.173), encoded by WP_057644909.1 or WP_057645173.1.

Genes: WP_057645179.1, WP_057644909.1, WP_057645173.1

Subsystem: NAD Metabolism